One subsystem of EMBL GEMs Hyphomicrobium denitrificans ATCC 51888, a genome-scale metabolic model of Hyphomicrobium denitrificans ATCC 51888: 9 reactions and 6 genes.
The model file names no subsystems; reactions are grouped by the subsystem or pathway that their identifiers have in BiGG, VMH, KEGG or MetaCyc, so a group may be only a fragment of its pathway.

- NAD+ + 3-Hydroxy-2-methylpropanoate → H+ + NADH + 2R 2 Methyl 3 oxopropanoate in the cytosol. 3 hydroxyisobutyrate dehydrogenase, encoded by WP_013215532.1.
- L-Glutamate + 3-(Imidazol-4-yl)-2-oxopropyl phosphate → 2-Oxoglutarate + H+ + L-Histidinol phosphate in the cytosol. Histidinol phosphate transaminase (EC 2.6.1.9), encoded by WP_013216718.1.
- Carbamoyl phosphate + L Ornithine ⇌ L-Citrulline + H+ + Phosphate in the cytosol. Ornithine carbamoyltransferase (EC 2.1.3.3), encoded by WP_013214067.1.
- H+ + H2O + 1-(5-Phosphoribosyl)-AMP → 1-(5-Phosphoribosyl)-5-[(5-phosphoribosylamino)methylideneamino]imidazole-4-carboxamide in the cytosol. Phosphoribosyl AMP cyclohydrolase (EC 3.5.4.19), encoded by WP_013217237.1.
- L-Aspartate + 2-keto-4-methylthiobutyrate → L-Methionine + Oxaloacetate in the cytosol. 2 keto 4 methylthiobutyrate transamination, no gene assigned.
- Hydrogen peroxide + L-Methionine → H2O + L methionine R oxide in the cytosol. L methionine R oxide  H2O2, encoded by WP_013214561.1.
- Reduced thioredoxin + L methionine R oxide → H2O + L-Methionine + Oxidized thioredoxin in the cytosol. L methionine R oxide reductase  trdrd, encoded by WP_013214561.1.
- Hydrogen peroxide + L-Methionine → H2O + L Methionine S oxide in the cytosol. L methionine S oxide reductase  H2O2, encoded by WP_013215814.1.
- Reduced thioredoxin + L Methionine S oxide → H2O + L-Methionine + Oxidized thioredoxin in the cytosol. L methionine S oxide reductase  trdrd (EC 1.8.4.13, 1.8.4.14), encoded by WP_013215814.1.

Genes: WP_013215532.1, WP_013216718.1, WP_013214561.1, WP_013215814.1, WP_013214067.1, WP_013217237.1

Subsystem: Amino acids and related molecules